Organism: Mycobacterium intermedium. Proteins placed by automatic annotation (unreviewed entries).

Sub-pathway: 1,4-dihydroxy-2-naphthoate from chorismate
Step 2 of 7: 2-succinyl-5-enolpyruvyl-6-hydroxy-3-cyclohexene-1-carboxylic-acid synthase (EC 2.2.1.9). Genes: menD (BST27_23470, A0A1E3S8Z0)
  isochorismate + 2-oxoglutarate + H(+) = 5-enolpyruvoyl-6-hydroxy-2-succinyl-cyclohex-3-ene-1-carboxylate + CO2 [RHEA:25593]
Step 4 of 7: o-succinylbenzoate synthase (EC 4.2.1.113). Genes: menC (BST27_23480, A0A1T3VV68)
  (1R,6R)-6-hydroxy-2-succinyl-cyclohexa-2,4-diene-1-carboxylate = 2-succinylbenzoate + H2O [RHEA:10196]
Step 6 of 7: 1,4-dihydroxy-2-naphthoyl-CoA synthase (EC 4.1.3.36). Genes: menB (BST27_23505, A0A1E3S8X3)
  2-succinylbenzoyl-CoA + H(+) = 1,4-dihydroxy-2-naphthoyl-CoA + H2O [RHEA:26562]

Pathway: 1,4-dihydroxy-2-naphthoate biosynthesis (quinol/quinone metabolism) in Mycobacterium intermedium.
